Organism: Pandoraea communis. Proteins placed by automatic annotation (unreviewed entries).

Sub-pathway: CO(2) and NH(3) from urea (urease route)
Step 1 of 1: urease (EC 3.5.1.5). Genes: ureB (PCO31111_00538, A0A5E4S3Y3), ureA (PCO31111_00536, A0A5E4S5S4), ureC (PCO31111_00539, A0A5E4SD97)
  urea + 2 H2O + H(+) = hydrogencarbonate + 2 NH4(+) [RHEA:20557]

Pathway: urea degradation (nitrogen metabolism) in Pandoraea communis.
